Type IVB secretion/DNA transfer system in Saccharobesus litoralis CCB-QB4

Genome GCF_003063625.1 (Gammaproteobacteria); 1 of 7 orthologous groups present.

- DotG, Type IVB secretion/DNA transfer system protein DotG/IcmE, contains pentapeptide repeats (COG1357): C2869_RS00230 (WP_108601040.1, 329 aa)
Not found in this genome: DotC (COG6034), DotD (COG6035), DotE (COG6036), DotF (COG6037), DotH (COG6038), DotN (COG6039)
